A KEGG organism pathway
Organism: Pseudomonas imrae (Prokaryotes > Bacteria > other Gammaproteobacteria > Pseudomonas)
Genes are placed on KEGG's reference pathway by orthology. The organism may not use every step.
Only part of this genome's gene assignments is listed here.

[Reactions]
- UDP-alpha-D-galactose <=> UDP-glucose. UDP-glucose <=> UDP-alpha-D-galactose (R00291, EC 5.1.3.2). Catalysed by UDP-glucose 4-epimerase: galE (OQ460_17295).
- D-Galactonate => 2-Dehydro-3-deoxy-D-galactonate. D-Galactonate <=> 2-Dehydro-3-deoxy-D-galactonate + H2O (R03033, EC 4.2.1.6). Catalysed by galactonate dehydratase: dgoD (OQ460_01005).
- D-Glucose 1-phosphate <=> UDP-glucose. UTP + D-Glucose 1-phosphate <=> Diphosphate + UDP-glucose (R00289, EC 2.7.7.9). Catalysed by UTP--glucose-1-phosphate uridylyltransferase: galU (OQ460_13115), galU (OQ460_17300).
- D-Glucose 1-phosphate <=> alpha-D-Glucose 6-phosphate (R00959, EC 5.4.2.2). Catalysed by phosphoglucomutase: pgm (OQ460_12425).

The pathway described above: Galactose metabolism - Pseudomonas imrae
KEGG pathway pim00052
Class: Metabolism > Carbohydrate metabolism

[Modules complete in this genome]
- Galactonate degradation, De Ley-Doudoroff pathway, galactonate => glycerate-3P (M00552)
